Gut microbiome atlas model msp_1152: Purine metabolism
Organism: unclassified Sutterellaceae (metagenomic species pangenome msp_1152)
65 reactions.
The model file names no subsystems; reactions are grouped by the subsystem or pathway that their identifiers have in BiGG, VMH, KEGG or MetaCyc, so a group may be only a fragment of its pathway.

1. ATP phosphohydrolase (protein-secreting), EC 3.6.1.3, 3.6.1.5, 3.6.1.8, 3.6.1.15, 3.6.3.1, 3.6.3.2, 3.6.3.3, 3.6.3.4, 3.6.3.5, 3.6.3.6, 3.6.3.7, 3.6.3.8, 3.6.3.9, 3.6.3.10, 3.6.3.11, 3.6.3.12, 3.6.3.14, 3.6.3.15, 3.6.3.16, 3.6.3.17, 3.6.3.18, 3.6.3.19, 3.6.3.20, 3.6.3.21, 3.6.3.22, 3.6.3.23, 3.6.3.24, 3.6.3.25, 3.6.3.26, 3.6.3.27, 3.6.3.28, 3.6.3.29, 3.6.3.30, 3.6.3.31, 3.6.3.32, 3.6.3.33, 3.6.3.34, 3.6.3.35, 3.6.3.36, 3.6.3.37, 3.6.3.38, 3.6.3.39, 3.6.3.40, 3.6.3.41, 3.6.3.42, 3.6.3.43, 3.6.3.44, 3.6.3.46, 3.6.3.47, 3.6.3.48, 3.6.3.49, 3.6.3.50, 3.6.3.51, 3.6.3.52, 3.6.3.53, 3.6.4.1, 3.6.4.2, 3.6.4.3, 3.6.4.4, 3.6.4.5, 3.6.4.6, 3.6.4.7, 3.6.4.8, 3.6.4.9, 3.6.4.10, 3.6.4.11, 3.6.1.-
   H2O + ATP → ADP + Phosphate + H+  (cytosol)

2. ATP pyrophosphate-lyase (cyclizing), EC 4.6.1.1
   ATP → PPi + cAMP  (cytosol)

3. ATP:AMP phosphotransferase, EC 2.7.4.3
   ATP + AMP ⇌ 2 ADP  (cytosol)

4. ATP:carbamate phosphotransferase, EC 2.7.2.2
   ATP + CO2 + NH3 ⇌ ADP + H+ + Carbamoylphosphate  (cytosol)

5. Adenosine 5'-monophosphate phosphohydrolase, EC 3.1.3.5, 3.1.3.5
   H2O + AMP → Phosphate + H+ + Adenosine  (cytosol)

6. Adenosine ribohydrolase, EC 3.2.2.1, 3.2.2.7, 3.2.2.8
   H2O + Adenosine ⇌ D-Ribose + Adenine  (cytosol)

7. Guanosine ribohydrolase, EC 3.2.2.1, 3.2.2.8
   H2O + Guanosine ⇌ D-Ribose + Guanine  (cytosol)

8. Inosine ribohydrolase, EC 3.2.2.1, 3.2.2.2, 3.2.2.8
   H2O + Inosine ⇌ D-Ribose + HYXN  (cytosol)

9. Xanthosine ribohydrolase, EC 3.2.2.1, 3.2.2.8
   H2O + Xanthosine ⇌ D-Ribose + XAN  (cytosol)

10. Xanthine:NAD+ oxidoreductase, EC 1.17.1.4, 1.1.1.204
   H2O + NAD + HYXN ⇌ NADH + H+ + XAN  (cytosol)

11. xanthine:NAD+ oxidoreductase, EC 1.17.1.4, 1.1.1.204
   H2O + NAD + XAN → NADH + H+ + Urate  (cytosol)

12. Xanthosine:orthophosphate ribosyltransferase, EC 2.4.2.1
   Phosphate + H+ + Xanthosine ⇌ XAN + Ribose 1-phosphate  (cytosol)

13. Adenosine:orthophosphate ribosyltransferase, EC 2.4.2.1
   Phosphate + H+ + Adenosine ⇌ Adenine + Ribose 1-phosphate  (cytosol)

14. AMP:pyrophosphate phosphoribosyltransferase, EC 2.4.2.7, 2.4.2.8
   PRPP + Adenine → PPi + AMP  (cytosol)

15. Deoxyadenosine:orthophosphate ribosyltransferase, EC 2.4.2.1, 2.4.2.4
   Phosphate + H+ + Deoxyadenosine ⇌ Adenine + deoxyribose-1-phosphate  (cytosol)

16. Deoxyguanosine:orthophosphate ribosyltransferase, EC 2.4.2.1, 2.4.2.4
   Phosphate + H+ + Deoxyguanosine ⇌ Guanine + deoxyribose-1-phosphate  (cytosol)

17. GMP:pyrophosphate phosphoribosyltransferase, EC 2.4.2.7, 2.4.2.8, 2.4.2.22
   PRPP + Guanine → PPi + GMP  (cytosol)

18. ATP:(d)GMP phosphotransferase, EC 2.7.4.8
   ATP + GMP ⇌ ADP + GDP  (cytosol)

19. NADH:guanosine-5'-phosphate oxidoreductase(deaminating), EC 1.6.6.8, 1.7.1.7
   NADPH + 2 H+ + GMP → NADP + NH3 + IMP  (cytosol)

20. Inosine 5'-monophosphate phosphohydrolase, EC 3.1.3.5, 3.1.3.5
   H2O + IMP → Phosphate + H+ + Inosine  (cytosol)

21. inosine:orthophosphate ribosyltransferase, EC 2.4.2.1, 2.4.2.15
   Phosphate + H+ + Inosine ⇌ HYXN + Ribose 1-phosphate  (cytosol)

22. Deoxyinosine:orthophosphate ribosyltransferase, EC 2.4.2.1, 2.4.2.4
   Phosphate + H+ + Deoxyinosine ⇌ HYXN + deoxyribose-1-phosphate  (cytosol)

23. guanosine:orthophosphate ribosyltransferase, EC 2.4.2.1, 2.4.2.15
   Phosphate + H+ + Guanosine ⇌ Guanine + Ribose 1-phosphate  (cytosol)

24. IMP 1,2-hydrolase (decyclizing), EC 3.5.4.10
   H2O + IMP ⇌ FAICAR  (cytosol)

25. IMP:NAD+ oxidoreductase, EC 1.1.1.205
   H2O + NAD + IMP ⇌ NADH + H+ + XMP  (cytosol)

26. Xanthosine-5'-phosphate:ammonia ligase (AMP-forming), EC 6.3.4.1, 6.3.5.2
   ATP + NH3 + XMP ⇌ PPi + AMP + H+ + GMP  (cytosol)

27. Guanosine 5'-monophosphate phosphohydrolase, EC 3.1.3.5, 3.1.3.5
   H2O + GMP → Phosphate + H+ + Guanosine  (cytosol)

28. Xanthosine-5'-phosphate:L-glutamine amido-ligase (AMP-forming), EC 6.3.5.2
   H2O + ATP + L-Glutamine + XMP → PPi + AMP + L-Glutamate + H+ + GMP  (cytosol)

29. Xanthosine 5'-phosphate phosphohydrolase, EC 3.1.3.5, 3.1.3.5
   H2O + XMP → Phosphate + H+ + Xanthosine  (cytosol)

30. IMP:L-aspartate ligase (GDP-forming), EC 6.3.4.4
   GTP + L-Aspartate + IMP ⇌ Phosphate + GDP + 2 H+ + Adenylosuccinate  (cytosol)

31. N6-(1,2-Dicarboxyethyl)AMP AMP-lyase, EC 4.3.2.2
   Adenylosuccinate ⇌ AMP + Fumarate  (cytosol)

32. 1-(5'-Phosphoribosyl)-5-amino-4-(N-succinocarboxamide)-imidazole, EC 4.3.2.2
   SAICAR ⇌ Fumarate + AICAR  (cytosol)

33. 10-Formyltetrahydrofolate:5'-phosphoribosyl-5-amino-4-, EC 2.1.2.3
   10-Formyltetrahydrofolate + AICAR → Tetrahydrofolate + FAICAR  (cytosol)

34. ATP:nucleoside-diphosphate phosphatransferase, EC 2.7.4.6
   ATP + GDP ⇌ ADP + GTP  (cytosol)

35. ATP:nucleoside-diphosphate phosphatransferase, EC 2.7.4.6
   ATP + NDP ⇌ ADP + NTP  (cytosol)

36. Guanosine 5'-triphosphate pyrophosphohydrolase, EC 3.6.1.8, 3.6.1.19
   H2O + GTP → PPi + GMP  (cytosol)

37. ATP:GTP 3'-pyrophosphotransferase, EC 2.7.6.5
   ATP + GTP → AMP + Guanosine 5'-triphosphate,3'-diphosphate  (cytosol)

38. Guanosine 3'-diphosphate 5'-triphosphate 5'-phosphohydrolase, EC 3.6.1.11, 3.6.1.40
   H2O + Guanosine 5'-triphosphate,3'-diphosphate → Phosphate + H+ + Guanosine 3',5'-bis(diphosphate)  (cytosol)

39. Guanosine-3',5'-bis(diphosphate) 3'-pyrophosphohydrolase, EC 3.1.7.2
   H2O + Guanosine 3',5'-bis(diphosphate) → PPi + GDP  (cytosol)

40. GTP pyrophosphate-lyase (cyclizing), EC 4.6.1.1, 4.6.1.2
   GTP → PPi + cGMP  (cytosol)

41. ATP:nucleoside-diphosphate phosphatransferase, EC 2.7.4.6
   ATP + IDP ⇌ ADP + ITP  (cytosol)

42. Inosine 5'-triphosphate pyrophosphohydrolase, EC 3.6.1.8, 3.6.1.19
   H2O + ITP → PPi + IMP  (cytosol)

43. (-)-Ureidoglycolate urea-lyase, EC 4.3.2.3
   Ureidoglycolate → Glyoxalate + Urea  (cytosol)

44. 5-Phosphoribosylamine:pyrophosphate phosphoribosyltransferase, EC 2.4.2.14
   H2O + L-Glutamine + PRPP → PPi + L-Glutamate + 5-Phosphoribosylamine  (cytosol)

45. 5-Phospho-D-ribosylamine:glycine ligase (ADP-forming), EC 6.3.4.13
   ATP + Glycine + 5-Phosphoribosylamine → ADP + Phosphate + H+ + GAR  (cytosol)

46. 10-Formyltetrahydrofolate:5'-phosphoribosylglycinamide, EC 2.1.2.2
   10-Formyltetrahydrofolate + GAR → H+ + Tetrahydrofolate + N-Formyl-GAR  (cytosol)

47. 5'-Phosphoribosylformylglycinamide:L-glutamine amido-ligase, EC 6.3.5.3
   H2O + ATP + L-Glutamine + N-Formyl-GAR → ADP + Phosphate + L-Glutamate + H+ + 5'-Phosphoribosylformylglycinamidine  (cytosol)

48. 2-(Formamido)-N1-(5-phosphoribosyl)acetamidine cyclo-ligase, EC 6.3.3.1
   ATP + 5'-Phosphoribosylformylglycinamidine ⇌ ADP + Phosphate + H+ + AIR  (cytosol)

49. 5-amino-1-(5-phospho-D-ribosyl)imidazole:carbon-dioxide ligase, EC 6.3.4.18
   ATP + H2CO3 + AIR → ADP + Phosphate + 2 H+ + 5-phosphoribosyl-5-carboxyaminoimidazole  (cytosol)

50. APS:ATP adenylyltransferase, EC 2.7.7.53
   ATP + APS → Sulfate + H+ + AppppA  (cytosol)

51. P1,P4-Bis(5'-nucleosyl)-tetraphosphate nucleotidebisphosphohydrolase, EC 3.6.1.41
   H2O + AppppA → 2 ADP  (cytosol)

52. ADP:ATP adenylyltransferase, EC 2.7.7.53
   Phosphate + H+ + AppppA → ATP + ADP  (cytosol)

53. XTP pyrophosphohydrolase, EC 3.6.1.19
   H2O + XTP → PPi + XMP  (cytosol)

54. ATP:nucleoside-diphosphate phosphatransferase, EC 2.7.4.6
   ATP + dIDP ⇌ ADP + dITP  (cytosol)

55. 2'-Deoxyinosine-5'-triphosphate pyrophosphohydrolase, EC 3.6.1.19
   H2O + dITP → PPi + dIMP  (cytosol)

56. 1-(5'-Phosphoribosyl)-5-amino-4-imidazolecarboxamide:pyrophosphate, EC 2.4.2.7
   PRPP + 5-Amino-4-imidazolecarboxyamide → PPi + AICAR  (cytosol)

57. 1-(5-Phosphoribosyl)-5-amino-4-carboxyimidazole:L-aspartate ligase, EC 6.3.2.6
   ATP + L-Aspartate + 5'-Phosphoribosyl-4-carboxy-5-aminoimidazole → ADP + Phosphate + 2 H+ + SAICAR  (cytosol)

58. 5-carboxyamino-1-(5-phospho-D-ribosyl)imidazole carboxymutase, EC 5.4.99.18
   5'-Phosphoribosyl-4-carboxy-5-aminoimidazole → H+ + 5-phosphoribosyl-5-carboxyaminoimidazole  (cytosol)

59. Ribonucleotide reductase: GDP, EC 1.17.4.1
   GDP + trdrd → H2O + dGDP + trdox  (cytosol)

60. ATP:nucleoside-diphosphate phosphatransferase, EC 2.7.4.6
   ATP + dGDP ⇌ ADP + dGTP  (cytosol)

61. 2'-Deoxyguanosine 5'-triphosphate pyrophosphohydrolase, EC 3.6.1.19
   H2O + dGTP → PPi + dGMP  (cytosol)

62. 2'-Deoxyguanosine 5'-monophosphate phosphohydrolase, EC 3.1.3.5, 3.1.3.5
   H2O + dGMP → Phosphate + H+ + Deoxyguanosine  (cytosol)

63. dGTP triphosphohydrolase, EC 3.1.5.1
   H+ + Deoxyguanosine + Triphosphate → H2O + dGTP  (cytosol)

64. ATP:(d)GMP phosphotransferase, EC 2.7.4.12, 2.7.4.8
   ATP + dGMP ⇌ ADP + dGDP  (cytosol)

65. Ribonucleotide reductase: GTP, EC 1.17.4.2
   GTP + trdrd → H2O + dGTP + trdox  (cytosol)